Neofusicoccum parvum UCRNP2 (Neopa1)
====================================

Carbohydrate-active enzymes of this genome, by CAZy family (JGI protein ids).
Taxonomy ID: 1287680
Lineage: cellular organisms; Eukaryota; Opisthokonta; Fungi; Dikarya; Ascomycota; saccharomyceta; Pezizomycotina; leotiomyceta; dothideomyceta; Dothideomycetes; Dothideomycetes incertae sedis; Botryosphaeriales; Botryosphaeriaceae; Neofusicoccum; Neofusicoccum parvum
PMID: 23766404
Glycoside Hydrolases (GH) in 304 proteins; GlycosylTransferases (GT) in 97 proteins; Polysaccharide Lyases (PL) in 27 proteins; Carbohydrate Esterases (CE) in 38 proteins; Auxiliary Activitys (AA) in 103 proteins; Carbohydrate-Binding Modules (CBM) in 44 proteins

GH1 (5): 6612; 2664; 8396; 8641; 8339
GH2 (5): 2359; 2307; 7128; 5498; 6586
GH3 (24): 5433; 2745; 7869; 6458; 8682; 7955; 5385; 9919; 9736; 7426; 4856; 7513; 9103; 8786; 6244; 1357; 8072; 7576; 4025; 5136; 5535; 9643; 2235; 5350
GH5 (18): 6894; 4106; 2262; 9276; 10033; 1456; 3643; 176; 3299; 793; 3074; 9081; 3411; 7225; 2450; 4318; 4034; 7909
GH7 (2): 9272; 3325
GH10 (4): 1338; 6624; 5948; 1595
GH10+CBM1 (1): 5657
GH11 (1): 9397
GH12 (4): 383; 4372; 4666; 9282
GH13 (6): 8097; 9777; 1095; 7515; 233; 3591
GH13+GH133 (1): 5827
GH13+GT5 (1): 234
GH15 (1): 2869
GH15+CBM20 (1): 10119
GH16 (21): 8654; 4632; 1473; 6225; 846; 7043; 1098; 10074; 3035; 9422; 8265; 6855; 5162; 7101; 6245; 3226; 8760; 2144; 303; 4850; 2928
GH17 (8): 8725; 5232; 6614; 4445; 5707; 2650; 8238; 5636
GH18 (8): 4683; 5441; 4954; 804; 9107; 321; 593; 6773
GH18+CBM18 (2): 8861; 7943
GH20 (3): 603; 5163; 1214
GH23 (1): 8293
GH27 (4): 140; 9972; 6331; 3890
GH27+CBM35 (1): 7528
GH28 (11): 4649; 4309; 145; 6214; 3490; 10311; 6486; 749; 259; 5669; 7743
GH29 (3): 7511; 8024; 8042
GH30 (1): 5132
GH31 (11): 8711; 883; 3; 1305; 9011; 9866; 6068; 7684; 4915; 7330; 2217
GH32 (4): 6588; 3487; 3437; 3636
GH33 (1): 4526
GH35 (5): 9627; 3754; 4798; 3471; 1351
GH36 (1): 8365
GH37 (2): 2061; 5386
GH38 (1): 6121
GH39 (3): 4248; 6410; 5314
GH43 (15): 3926; 5430; 4634; 7692; 7759; 6774; 4224; 6553; 2929; 2183; 5590; 8871; 9964; 1634; 5624
GH43+CBM32 (2): 10029; 3932
GH43+CBM35 (2): 4314; 8882
GH43+CBM91 (1): 1799
GH43+CBMnc (1): 9946
GH45 (2): 10351; 6988
GH47 (9): 9462; 3537; 9603; 3760; 87; 3781; 3071; 8583; 9042
GH51 (3): 8500; 3145; 2397
GH53 (3): 926; 4888; 7050
GH55 (5): 8292; 6986; 5087; 937; 5489
GH62 (1): 8317
GH63 (1): 1957
GH64 (1): 2694
GH71 (12): 7514; 775; 5453; 8937; 1378; 4503; 5850; 1082; 9800; 7663; 7084; 9327
GH72 (3): 9646; 6518; 7055
GH72+CBM43 (2): 78; 10361
GH75 (1): 5665
GH76 (7): 6016; 1674; 3906; 7962; 960; 2247; 369
GH78 (7): 2015; 1487; 3279; 939; 3159; 3100; 4643
GH79 (6): 3263; 2366; 4992; 750; 7769; 3491
GH81 (1): 4921
GH88 (1): 139
GH89 (1): 1883
GH92 (7): 7664; 8785; 4689; 3934; 5783; 2004; 5434
GH93 (2): 6230; 10363
GH95 (1): 1495
GH105 (4): 3457; 7444; 4141; 3460
GH106 (1): 4799
GH115 (1): 6797
GH125 (3): 7047; 9700; 3635
GH127 (1): 5311
GH128 (2): 6712; 1142
GH131 (2): 4383; 8604
GH132 (1): 4530
GH135 (1): 752
GH140 (1): 676
GH142 (1): 3735
GH146 (1): 7383
GH152 (1): 5499
GH154 (1): 5767
GHnc (14): 4536; 609; 8980; 6781; 441; 7553; 5889; 799; 10336; 1728; 8499; 2470; 5778; 2375
GT1 (12): 8992; 4433; 2109; 4976; 3999; 4226; 7836; 1769; 9166; 6675; 3168; 5076
GT2 (19): 10201; 9713; 9547; 7907; 3788; 2840; 6772; 9548; 290; 10028; 9507; 7570; 1968; 8633; 1511; 1096; 1103; 6581; 8146
GT3 (1): 8554
GT4 (4): 7022; 343; 8336; 906
GT8 (4): 5313; 8995; 2230; 945
GT15 (3): 7028; 3723; 146
GT20 (3): 1135; 5175; 5907
GT21 (1): 3676
GT22 (4): 4184; 4185; 5335; 9189
GT24 (1): 8425
GT31 (2): 9714; 8632
GT32 (3): 7642; 4636; 5673
GT33 (1): 9232
GT34 (2): 165; 9820
GT35 (1): 5276
GT39 (3): 5326; 2636; 2032
GT41 (1): 9540
GT48 (2): 79; 10185
GT50 (1): 4127
GT57 (2): 4786; 9830
GT58 (1): 8454
GT59 (1): 4159
GT62 (3): 7052; 3369; 5891
GT66 (1): 2950
GT69 (2): 1263; 10147
GT90 (2): 3242; 9797
GTnc (15): 764; 3222; 8517; 9812; 9228; 302; 8567; 1099; 8485; 7808; 919; 3981; 4362; 2145; 8878
PL1 (7): 6489; 3564; 9826; 7392; 9664; 3190; 2018
PL1+CBM1 (1): 2309
PL3 (12): 10356; 3046; 2562; 4496; 5309; 9074; 4316; 2718; 8643; 384; 4889; 8025
PL4 (5): 4266; 1298; 8782; 5366; 3206
PL9 (1): 9231
PL42 (1): 9030
CE1 (2): 5670; 8902
CE4 (4): 4939; 1551; 3268; 9506
CE5 (11): 2699; 6880; 2431; 2244; 3051; 1468; 8313; 7180; 10198; 732; 8223
CE8 (5): 6290; 6229; 789; 2308; 6487
CE8+CE8+CE8+CE8 (1): 995
CE9 (2): 449; 7870
CE12 (5): 1902; 1633; 8249; 9044; 1055
CE15 (1): 8796
CE16 (3): 2220; 8059; 3456
CEnc (2): 362; 6876
AA1 (22): 5922; 8701; 5362; 9264; 1289; 7675; 6770; 4369; 15; 9553; 2199; 2148; 8900; 9424; 8823; 6001; 3615; 10225; 9536; 8647; 9265; 3106
AA2 (6): 8510; 8860; 9158; 882; 3292; 4173
AA3 (39): 881; 7573; 3414; 672; 6438; 7364; 2200; 7794; 1419; 9733; 422; 3468; 9051; 3197; 4621; 7009; 469; 177; 9682; 6501; 8859; 5565; 360; 7954; 3365; 5599; 213; 6964; 10280; 9345; 6313; 9154; 7682; 7276; 1543; 5099; 9180; 4371; 2462
AA3+GT31 (1): 9315
AA4 (3): 3601; 2967; 8533
AA5 (2): 2143; 9593
AA6 (1): 6101
AA7 (1): 7049
AA8+AA3 (1): 7199
AA8+AA3+CBM1 (1): 4565
AA9 (12): 2451; 3846; 733; 7079; 4564; 2373; 10007; 6648; 2293; 808; 3546; 7649
AA9+CBM1 (2): 9949; 5741
AA11 (6): 5390; 8550; 4223; 8113; 7989; 1404
AA14 (1): 4323
AA16 (1): 9314
CBM1 (1): 6865
CBM1+GH6 (1): 8603
CBM18 (1): 3199
CBM18+AA7 (1): 10328
CBM18+CBM18+CBM18+AA5 (1): 6344
CBM18+CE4 (2): 2758; 3789
CBM18+GH16 (1): 4651
CBM18+GH18 (2): 936; 6866
CBM21 (1): 4767
CBM48 (2): 7639; 7578
CBM48+GH13 (1): 3859
CBM50 (1): 8593
CBM50+CBM50 (2): 666; 1807
CBM50+CBM50+CBM50 (2): 6867; 7745
CBM50+CBM50+CBM50+CBM50 (1): 805
CBM52 (2): 3235; 8446
CBM63 (4): 10221; 8053; 8862; 2891
CBM67+GH78 (1): 3829